One subsystem of Lelliottia_amnigena_S22_bc22_testmultiplegenomes (TheMEMOLab/SalmonMicrobialGenomeAtlas_SMGA), a genome-scale metabolic model of Lelliottia amnigena: 4 reactions and 4 genes.
The model file names no subsystems; reactions are grouped by the subsystem or pathway that their identifiers have in BiGG, VMH, KEGG or MetaCyc, so a group may be only a fragment of its pathway.

1. dTDP 4 amino 4 6 dideoxy D galactose 2 oxoglutarate aminotransferase, EC 2.6.1.-, 2.6.1.33, 2.6.1.59
   2-Oxoglutarate + DTDP-4-amino-4,6-dideoxy-D-galactose <-> L-Glutamate + DTDP-4-dehydro-6-deoxy-D-glucose  (cytosol)
   Genes: Lelliottia_amnigena_S22_bc22__testmultiplegenomes.RAST.CDS.2545

2. UDP N acetyl D glucosamine undecaprenyl phosphate N acetyl D glucosamine phosphotransferase, EC 2.7.8.33
   UDP-N-acetyl-D-glucosamine + Undecaprenyl phosphate <-> UMP + Undecaprenyl diphospho N-acetyl-glucosamine  (cytosol)
   Genes: Lelliottia_amnigena_S22_bc22__testmultiplegenomes.RAST.CDS.2539

3. TDPFUCACTRANS RXNc, EC 2.3.1.-, 2.3.1.210
   Acetyl-CoA + DTDP-4-amino-4,6-dideoxy-D-galactose -> H+ + CoA + DTDP-4-acetamido-4,6-dideoxy-D-galactose  (cytosol)
   Genes: Lelliottia_amnigena_S22_bc22__testmultiplegenomes.RAST.CDS.2544

4. FUC4NACTRANS RXNc, EC 2.4.1.-, 2.4.1.325
   Undecaprenyl-diphospho-N-acetylglucosamine-N-acetylmannosaminuronate + DTDP-4-acetamido-4,6-dideoxy-D-galactose <-> DTDP + Undecaprenyl-diphospho N-acetylglucosamine-N-acetylmannosaminuronate-N-acetamido-4,6-dideoxy-D-galactose  (cytosol)
   Genes: Lelliottia_amnigena_S22_bc22__testmultiplegenomes.RAST.CDS.2547

Subsystem: enterobacterial common antigen biosynthesis